One subsystem of 753.27 (emmamglass/Bacterial_Pathogens_GENRE_Database), a genome-scale metabolic model of Pasteurella canis: 1 reaction.
The model file names no subsystems; reactions are grouped by the subsystem or pathway that their identifiers have in BiGG, VMH, KEGG or MetaCyc, so a group may be only a fragment of its pathway.

Boundary reactions, cytosol, both ways: (2S)-2-[2-(1H-indol-3-yl)acetamido]butanedioate.

Subsystem: indole-3-acetate inactivation II